Pathway: Sphingolipid metabolism - Deinococcus grandis
KEGG pathway dga00600
Organism: Deinococcus grandis (Prokaryotes > Bacteria > Deinococcota > Deinococcus)
Genes are placed on KEGG's reference pathway by orthology. The organism may not use every step.
Class: Metabolism > Lipid metabolism

[Reactions]
* Digalactosylceramide => Galactosylceramide. Digalactosylceramide + H2O <=> Galactosylceramide + D-Galactose (R04019, EC 3.2.1.22). Catalysed by alpha-galactosidase: DEGR_14830.
* Gangliotriaosylceramide-II3 sulfate => Lactosylceramide sulfate. Gangliotriaosylceramide-II3 sulfate + H2O <=> Lactosylceramide sulfate + N-Acetyl-D-galactosamine (R12963, EC 3.2.1.52). Catalysed by hexosaminidase: DEGR_16820.
* Globoside => alpha-D-Galactosyl-(1->4)-beta-D-galactosyl-(1->4)-beta-D-glucosyl-(1<->1)-ceramide. alpha-D-Galactosyl-(1->4)-beta-D-galactosyl-(1->4)-beta-D-glucosyl-(1<->1)-ceramide + N-Acetyl-D-galactosamine <=> Globoside + H2O (R04184, EC 3.2.1.52). Catalysed by hexosaminidase: DEGR_16820.
* alpha-D-Galactosyl-(1->4)-beta-D-galactosyl-(1->4)-beta-D-glucosyl-(1<->1)-ceramide => Lactosylceramide. alpha-D-Galactosyl-(1->4)-beta-D-galactosyl-(1->4)-beta-D-glucosyl-(1<->1)-ceramide + H2O <=> D-Galactose + Lactosylceramide (R03618, EC 3.2.1.22). Catalysed by alpha-galactosidase: DEGR_14830.
* N-Acetyl-D-galactosaminyl-(N-acetylneuraminyl)-D-galactosyl-D-glucosylceramide => GM3. N-Acetyl-D-galactosaminyl-(N-acetylneuraminyl)-D-galactosyl-D-glucosylceramide + H2O <=> GM3 + N-Acetyl-D-galactosamine (R04586, EC 3.2.1.52). Catalysed by hexosaminidase: DEGR_16820.
* GA2 => Lactosylceramide. GA2 + H2O <=> Lactosylceramide + N-Acetyl-D-galactosamine (R03492, EC 3.2.1.52). Catalysed by hexosaminidase: DEGR_16820.
